Pathway: Pyrimidine metabolism - Paracoccus aestuarii
KEGG pathway paex00240
Organism: Paracoccus aestuarii (Prokaryotes > Bacteria > Alphaproteobacteria > Paracoccus)
Derived from the reference map by orthology, which does not show that the pathway is active here.
Class: Metabolism > Nucleotide metabolism

Pyrimidine degradation, uracil => beta-alanine, thymine => 3-aminoisobutanoate (module M00046, complete in this genome)
1) Uracil <=> 5,6-Dihydrouracil. 5,6-Dihydrouracil + NAD+ <=> Uracil + NADH + H+ (R00977, EC 1.3.1.1). Catalysed by dihydropyrimidine dehydrogenase (NAD+) subunit PreT: JHW48_09705; dihydropyrimidine dehydrogenase (NAD+) subunit PreA: preA (JHW48_09710).
2) 5,6-Dihydrouracil <=> 3-Ureidopropionate. 5,6-Dihydrouracil + H2O <=> 3-Ureidopropionate (R02269, EC 3.5.2.2). Catalysed by dihydropyrimidinase: hydA (JHW48_09200).
3) 3-Ureidopropionate => beta-Alanine. 3-Ureidopropionate + H2O <=> beta-Alanine + CO2 + Ammonia (R00905, EC 3.5.1.6). Catalysed by beta-ureidopropionase / N-carbamoyl-L-amino-acid hydrolase: JHW48_07705, JHW48_09195.
4) New starting compound: Thymine <=> (R)-5,6-Dihydrothymine. (R)-5,6-Dihydrothymine + NAD+ <=> Thymine + NADH + H+ (R11026, EC 1.3.1.1). Catalysed by dihydropyrimidine dehydrogenase (NAD+) subunit PreT: JHW48_09705; dihydropyrimidine dehydrogenase (NAD+) subunit PreA: preA.
5) (R)-5,6-Dihydrothymine <=> (R)-3-Ureidoisobutyrate. (R)-5,6-Dihydrothymine + H2O <=> (R)-3-Ureidoisobutyrate (R03055, EC 3.5.2.2). Catalysed by dihydropyrimidinase: hydA.
6) (R)-3-Ureidoisobutyrate => (R)-3-Amino-2-methylpropanoate. (R)-3-Ureidoisobutyrate + H2O <=> (R)-3-Amino-2-methylpropanoate + CO2 + Ammonia (R04666, EC 3.5.1.6). Catalysed by beta-ureidopropionase / N-carbamoyl-L-amino-acid hydrolase: JHW48_07705, JHW48_09195.

Pyrimidine deoxyribonucleotide biosynthesis, UDP => dTTP (module M00938, complete in this genome)
1) UDP => dUDP. dUDP + Thioredoxin disulfide + H2O <=> Thioredoxin + UDP (R02018, EC 1.17.4.1). Catalysed by ribonucleoside-diphosphate reductase alpha chain: JHW48_06645, JHW48_07195, nrdE (JHW48_17565); ribonucleoside-diphosphate reductase beta chain: nrdF (JHW48_17560).
2) dUDP <=> dUTP. ATP + dUDP <=> ADP + dUTP (R02331, EC 2.7.4.6). Catalysed by nucleoside-diphosphate kinase: ndk (JHW48_02475).
3) dUTP => dUMP. dUTP + H2O <=> dUMP + Diphosphate (R02100, EC 3.6.1.23). Catalysed by dUTP diphosphatase: dut (JHW48_06225).
4) dUMP => dTMP. 5,10-Methylenetetrahydrofolate + dUMP + NADPH + H+ <=> Tetrahydrofolate + dTMP + NADP+ (R06613, EC 2.1.1.148). Catalysed by thymidylate synthase (FAD): JHW48_06815.
5) dTMP => dTDP. ATP + dTMP <=> ADP + dTDP (R02094, EC 2.7.4.9). Catalysed by dTMP kinase: tmk (JHW48_06990).
6) dTDP <=> dTTP. ATP + dTDP <=> ADP + dTTP (R02093, EC 2.7.4.6). Catalysed by nucleoside-diphosphate kinase: ndk.

Pyrimidine ribonucleotide biosynthesis, UMP => UDP/UTP,CDP/CTP (module M00052, complete in this genome)
1) UMP <=> UDP. ATP + UMP <=> ADP + UDP (R00158, EC 2.7.4.22). Catalysed by uridylate kinase: JHW48_07375.
2) UDP <=> UTP. ATP + UDP <=> ADP + UTP (R00156, EC 2.7.4.6). Catalysed by nucleoside-diphosphate kinase: ndk.
3) UTP => CTP. ATP + UTP + Ammonia <=> ADP + Orthophosphate + CTP (R00571, EC 6.3.4.2). Catalysed by CTP synthase: JHW48_05240. Alternatively: ATP + UTP + L-Glutamine + H2O <=> ADP + Orthophosphate + CTP + L-Glutamate (R00573, EC 6.3.4.2). Catalysed by CTP synthase: JHW48_05240.
4) CTP <=> CDP. ATP + CDP <=> ADP + CTP (R00570, EC 2.7.4.6). Catalysed by nucleoside-diphosphate kinase: ndk.

Deoxyribonucleotide biosynthesis, ADP/GDP/CDP/UDP => dATP/dGTP/dCTP/dUTP (module M00053, complete in this genome)
1) ADP => dADP. dADP + Thioredoxin disulfide + H2O <=> Thioredoxin + ADP (R02017, EC 1.17.4.1). Catalysed by ribonucleoside-diphosphate reductase alpha chain: JHW48_06645, JHW48_07195, nrdE; ribonucleoside-diphosphate reductase beta chain: nrdF.
2) dADP => dATP. ATP + dADP <=> ADP + dATP (R01137, EC 2.7.4.6). Catalysed by nucleoside-diphosphate kinase: ndk.
3) New starting compound: GDP => dGDP. dGDP + Thioredoxin disulfide + H2O <=> GDP + Thioredoxin (R02019, EC 1.17.4.1). Catalysed by ribonucleoside-diphosphate reductase alpha chain: JHW48_06645, JHW48_07195, nrdE; ribonucleoside-diphosphate reductase beta chain: nrdF.
4) dGDP => dGTP. ATP + dGDP <=> ADP + dGTP (R01857, EC 2.7.4.6). Catalysed by nucleoside-diphosphate kinase: ndk.
5) New starting compound: CDP => dCDP. dCDP + Thioredoxin disulfide + H2O <=> Thioredoxin + CDP (R02024, EC 1.17.4.1). Catalysed by ribonucleoside-diphosphate reductase alpha chain: JHW48_06645, JHW48_07195, nrdE; ribonucleoside-diphosphate reductase beta chain: nrdF.
6) dCDP <=> dCTP. ATP + dCDP <=> ADP + dCTP (R02326, EC 2.7.4.6). Catalysed by nucleoside-diphosphate kinase: ndk.
7) New starting compound: UDP => dUDP. Reaction R02018 (JHW48_06645, JHW48_07195, nrdE, nrdF), as in step 1 of module M00938.
8) dUDP <=> dUTP. Reaction R02331 (ndk), as in step 2 of module M00938.

De novo pyrimidine biosynthesis, glutamine (+ PRPP) => UMP (module M00051, partly present)
1) L-Glutamine => Carbamoyl phosphate. 2 ATP + L-Glutamine + HCO3- + H2O <=> 2 ADP + Orthophosphate + L-Glutamate + Carbamoyl phosphate (R00575, EC 6.3.5.5). Catalysed by carbamoyl-phosphate synthase large subunit: carB (JHW48_01790); carbamoyl-phosphate synthase small subunit: carA (JHW48_12420).
2) Carbamoyl phosphate => N-Carbamoyl-L-aspartate. Carbamoyl phosphate + L-Aspartate <=> Orthophosphate + N-Carbamoyl-L-aspartate (R01397, EC 2.1.3.2). Catalysed by aspartate carbamoyltransferase catalytic subunit: JHW48_02030.
3) N-Carbamoyl-L-aspartate <=> (S)-Dihydroorotate. (S)-Dihydroorotate + H2O <=> N-Carbamoyl-L-aspartate (R01993, EC 3.5.2.3). Catalysed by dihydroorotase: pyrC (JHW48_02025), pyrC (JHW48_05600).
4) (S)-Dihydroorotate <=> Orotate. (S)-Dihydroorotate + Quinone <=> Orotate + Hydroquinone (R01868, EC 1.3.5.2). Catalysed by dihydroorotate dehydrogenase: JHW48_08130.
5) Orotate + 5-Phospho-alpha-D-ribose 1-diphosphate <=> Orotidine 5'-phosphate. Orotidine 5'-phosphate + Diphosphate <=> Orotate + 5-Phospho-alpha-D-ribose 1-diphosphate (R01870, EC 2.4.2.10). Catalysed by orotate phosphoribosyltransferase: JHW48_05595.
6) Orotidine 5'-phosphate => UMP. Orotidine 5'-phosphate <=> UMP + CO2 (R00965, EC 4.1.1.23). Catalysed by orotidine-5'-phosphate decarboxylase: pyrF (JHW48_14270).

Further reactions
  Uracil => UMP. UMP + Diphosphate <=> Uracil + 5-Phospho-alpha-D-ribose 1-diphosphate (R00966, EC 2.4.2.9). Catalysed by uracil phosphoribosyltransferase: upp (JHW48_09840).
  UMP => Uridine. UMP + H2O <=> Uridine + Orthophosphate (R00963, EC 3.1.3.5). Catalysed by 5'/3'-nucleotidase: surE (JHW48_04350); 5'-nucleotidase / UDP-sugar diphosphatase: JHW48_08140.
  Uracil <=> Pseudouridine 5'-phosphate. Uracil + D-Ribose 5-phosphate <=> Pseudouridine 5'-phosphate + H2O (R01055, EC 4.2.1.70). Catalysed by pseudouridylate synthase: JHW48_10695.
  dUMP => dUDP. ATP + dUMP <=> ADP + dUDP (R02098, EC 2.7.4.9). Catalysed by dTMP kinase: tmk.
  dUMP => Deoxyuridine. dUMP + H2O <=> Deoxyuridine + Orthophosphate (R02102, EC 3.1.3.5, 3.1.3.89). Catalysed by 5'/3'-nucleotidase: surE; 5'-nucleotidase: JHW48_00515; 5'-nucleotidase / UDP-sugar diphosphatase: JHW48_08140.
  Deoxyuridine => dUMP. ATP + Deoxyuridine <=> ADP + dUMP (R02099, EC 2.7.1.21). Catalysed by thymidine kinase: JHW48_07000.
  Deoxyuridine <=> Uracil. Deoxyuridine + Orthophosphate <=> Uracil + 2-Deoxy-D-ribose 1-phosphate (R02484, EC 2.4.2.4). Catalysed by thymidine phosphorylase: JHW48_04680, JHW48_09855.
  dTMP => Thymidine. dTMP + H2O <=> Thymidine + Orthophosphate (R01569, EC 3.1.3.5, 3.1.3.89). Catalysed by 5'/3'-nucleotidase: surE; 5'-nucleotidase: JHW48_00515; 5'-nucleotidase / UDP-sugar diphosphatase: JHW48_08140.
  Thymidine => dTMP. ATP + Thymidine <=> ADP + dTMP (R01567, EC 2.7.1.21). Catalysed by thymidine kinase: JHW48_07000.
  Thymidine <=> Thymine + 2-Deoxy-D-ribose 1-phosphate. Thymidine + Orthophosphate <=> Thymine + 2-Deoxy-D-ribose 1-phosphate (R01570, EC 2.4.2.4). Catalysed by thymidine phosphorylase: JHW48_04680, JHW48_09855.
  dTTP => dTMP. dTTP + H2O <=> dTMP + Diphosphate (R11323, EC 3.6.1.9, 3.6.1.-). Catalysed by nucleoside triphosphate diphosphatase: mazG (JHW48_05335); nucleoside triphosphate pyrophosphatase: maf (JHW48_07775).
  UTP => UMP. UTP + H2O <=> UMP + Diphosphate (R00662, EC 3.6.1.9, 3.6.1.-). Catalysed by nucleoside triphosphate diphosphatase: mazG; nucleoside triphosphate pyrophosphatase: maf.
  CTP => CMP. CTP + H2O <=> CMP + Diphosphate (R00515, EC 3.6.1.9, 3.6.1.-). Catalysed by nucleoside triphosphate diphosphatase: mazG; nucleoside triphosphate pyrophosphatase: maf.
  Cytosine => Uracil. Cytosine + H2O <=> Uracil + Ammonia (R00974, EC 3.5.4.1). Catalysed by cytosine/creatinine deaminase: JHW48_12955.
  CMP => Cytidine. CMP + H2O <=> Cytidine + Orthophosphate (R00511, EC 3.1.3.5). Catalysed by 5'/3'-nucleotidase: surE; 5'-nucleotidase / UDP-sugar diphosphatase: JHW48_08140.
  CMP <=> CDP. ATP + CMP <=> ADP + CDP (R00512, EC 2.7.4.25). Catalysed by CMP/dCMP kinase: JHW48_11255.
  dCMP => Deoxycytidine. dCMP + H2O <=> Deoxycytidine + Orthophosphate (R01664, EC 3.1.3.5, 3.1.3.89). Catalysed by 5'/3'-nucleotidase: surE; 5'-nucleotidase: JHW48_00515; 5'-nucleotidase / UDP-sugar diphosphatase: JHW48_08140.
  dCMP <=> dCDP. ATP + dCMP <=> ADP + dCDP (R01665, EC 2.7.4.25). Catalysed by CMP/dCMP kinase: JHW48_11255.
  2'-Deoxy-5-hydroxymethylcytidine-5'-diphosphate => 2'-Deoxy-5-hydroxymethylcytidine-5'-triphosphate. 2'-Deoxy-5-hydroxymethylcytidine-5'-diphosphate + ATP <=> 2'-Deoxy-5-hydroxymethylcytidine-5'-triphosphate + ADP (R00139, EC 2.7.4.6). Catalysed by nucleoside-diphosphate kinase: ndk.
  Deoxycytidine => Deoxyuridine. Deoxycytidine + H2O <=> Deoxyuridine + Ammonia (R02485, EC 3.5.4.5). Catalysed by cytidine deaminase: JHW48_09860.
  dCTP => dUTP. dCTP + H2O <=> dUTP + Ammonia (R02325, EC 3.5.4.13). Catalysed by dCTP deaminase: JHW48_02705.
  Cytidine => Uridine. Cytidine + H2O <=> Uridine + Ammonia (R01878, EC 3.5.4.5). Catalysed by cytidine deaminase: JHW48_09860.
  5-Methylcytosine => Thymine. 5-Methylcytosine + H2O <=> Thymine + Ammonia (R01411, EC 3.5.4.1). Catalysed by cytosine/creatinine deaminase: JHW48_12955.
  2',3'-Cyclic UMP => 3'-UMP. 2',3'-Cyclic UMP + H2O <=> 3'-UMP (R03538, EC 3.1.4.16). Catalysed by 2',3'-cyclic-nucleotide 2'-phosphodiesterase / 3'-nucleotidase: JHW48_01385, JHW48_07235; 2',3'-cyclic-nucleotide 2'-phosphodiesterase: JHW48_09630.
  3'-UMP => Uridine. 3'-UMP + H2O <=> Uridine + Orthophosphate (R01877, EC 3.1.3.6). Catalysed by 2',3'-cyclic-nucleotide 2'-phosphodiesterase / 3'-nucleotidase: JHW48_01385, JHW48_07235; 5'/3'-nucleotidase: surE.
  2',3'-Cyclic CMP => 3'-CMP. 2',3'-Cyclic CMP + H2O <=> 3'-CMP (R03929, EC 3.1.4.16). Catalysed by 2',3'-cyclic-nucleotide 2'-phosphodiesterase / 3'-nucleotidase: JHW48_01385, JHW48_07235; 2',3'-cyclic-nucleotide 2'-phosphodiesterase: JHW48_09630.
  3'-CMP => Cytidine. 3'-CMP + H2O <=> Cytidine + Orthophosphate (R02370, EC 3.1.3.6). Catalysed by 2',3'-cyclic-nucleotide 2'-phosphodiesterase / 3'-nucleotidase: JHW48_01385, JHW48_07235; 5'/3'-nucleotidase: surE.

Modules complete in this genome
  Pyrimidine degradation, uracil => beta-alanine, thymine => 3-aminoisobutanoate (M00046)
  Pyrimidine ribonucleotide biosynthesis, UMP => UDP/UTP,CDP/CTP (M00052)
  Deoxyribonucleotide biosynthesis, ADP/GDP/CDP/UDP => dATP/dGTP/dCTP/dUTP (M00053)
  Pyrimidine deoxyribonucleotide biosynthesis, UDP => dTTP (M00938)
